Organism: Oryza meridionalis
Source: OmeridionalisCyc enzyme list, placed on PMN pathways by enzyme name (computationally predicted pathway/genome database)

Reaction steps:
1. L-serine + acetyl-CoA => O-acetyl-L-serine + coenzyme A (EC 2.3.1.30)
   enzyme: serine acetyltransferase, encoded by OMERI05G21300, OMERI03G02540, OMERI03G06860, OMERI03G06870, OMERI01G26640, OMERI01G27000
2. O-acetyl-L-serine + hydrogen selenide => L-selenocysteine + acetate + H+ (EC 2.5.1.47)
   no enzyme is linked to this step in the database
3. L-selenocysteine + O-phospho-L-homoserine => phosphate + L-selenocystathionine (EC 2.5.1)
   no enzyme is linked to this step in the database
4. L-selenocystathionine + H2O => seleno-L-homocysteine + pyruvate + ammonium (EC 4.4.1.13)
   no enzyme is linked to this step in the database
5. seleno-L-homocysteine + 5-methyltetrahydropteroyl tri-L-glutamate => L-selenomethionine + tetrahydropteroyl tri-L-glutamate (EC 2.1.1.14)
   no enzyme is linked to this step in the database

Genes (6): OMERI05G21300, OMERI03G02540, OMERI03G06860, OMERI03G06870, OMERI01G26640, OMERI01G27000

This is the pathway seleno-amino acid biosynthesis (plants)

Identifier: PWY-6936
Synonyms: Se-amino acid biosynthesis; L-selenocysteine and L-selenomethionine biosynthesis
Pathway class: Other Amino Acid Biosynthesis
Evidence in the reference record: computational

Summary (from the reference record of this pathway):
General Background Selenium is an essential micronutrient for animals and humans but has not yet been proven to be an essential micronutrient for land plants [PMID 11683552, 16307305]. There is evidence, however, of Chlamydomonas proteins that contains a selenocysteine residue suggesting that algal species might also require Se0 [PMID 17105189, 12110581]. The health requirement of Se0 for humans and animals can be met by crops and forage plants that contain selenocompounds. Helianthus annuus among the oilseed crops was shown to be a good source for this micronutrient [PMID 15012198]. In addition, there is evidence that certain seleno-compounds, including selenomethionine, have anti-carcinogenic properties [PMID 14748935]. Despite its importance as a micronutrient, higher concentrations of Se0 are toxic to humans, other animals, and plants largely because transporters and enzymes involved in sulfur and sulfo-compound metabolism can often erroneously substitute Se0 for sulfur and can misincorporate seleno-amino acids into proteins [PMID 21913064, 12753978, 16661781]. In general, plants take up both selenate and selenite from soil. A series of reduction steps converts selenate to selenide / hydrogen selenide and this is assimilated into the seleno-amino acids selenocysteine and selenomethionine [PMID 19309459]. In Se accumulator plants, these seleno-amino acids may be modified to create organic seleno-compounds for storage. Seasonal weeds like Silene gallica and Avena sterilis ludoviciana along with perennial weeds like Cirsium arvense employ this strategy and accumulate high amounts of Se0 [PMID 19800657]. Se accumulation can help to protect plants against attacks by prairie dogs, insects, and fungi (see refs in [PMID 21628258]). Other plants, like Arabidopsis thaliana col generate seleno-compounds as well, but rather than storing them, they transform them into less toxic volatile compounds such as dimethyl selenide (DMSe) that can then be released from the plants [PMID 10759525]. This process is also called phytovolatilization [PMID 19656903]. While these strategies directly benefit the plants that employ them, they can also be put to use for the phytoremediation of seleniferous soils that contain dangerously high amounts of Se0. Numerous insights into endogenous seleno-compound metabolism in plants have been gained through efforts to engineer plants that show improved selenium phytoremediation abilities [PMID 15005814, 19800657, 19893365, 17445958, 10759525]. About this pathway Selenocysteine formation likely parallels the cysteine biosynthetic pathway in plants, and may use many of the same enzymes.The first step in cysteine biosynthesis involes a serine acetyltransferase (SAT). While there is definite evidence of enzymes capable of producing O-acetyl-L-serine in Arabidopsis and many other plant species, these enzymes have not yet been explicitly linked to selenium metabolism in planta. In fact, when SAT activity is compared across different Astragalus species that accumulate vastly different levels of selenium, no correlation is detected [PMID 15941393]. Selenocysteine formation is likely to be catalyzed by O-acetyl-L-serine (thiol) lyase (OAS-TL) enzymes and selenocysteine production in the presence of O-acteyl-serine has been measured in a number of plants including including Pisum sativum (pea), clover, and several Astralagus species. This activity could be competitively inhibited by sulfur, and conversely, cysteine biosynthesis could be competetively inhibited by selenium, arguing that these reactions are catalyzed by the same enzymes. Direct evidence for OAS-TL-based production of selenocysteine has only been demonstrated in the bacteria Paracoccus denitrificans to date [PMID 14692], but it is likely that plant OAS-TLs catalyze this reaction, too. L-selenocystathionine production probably depends on the activity of the cystathionine synthase enzymes that play a comparable role in sulfate metabolism. Over-expression of an Arabidopsis CGS1 enzyme in Brassica juncea appears to increase flux through this pathway and leads to higher levels of volatile selenium compound production [PMID 14618405]. Evidence for activity of the next enzyme in the pathway, β-(seleno)cystathionine lyase can be detected in plant extracts from several species including selenium non-accumulators, such as spinach (see L-cystathione β-lyase / β L-selenocystathionase ), pea and Se accumulators, such as Astragalus bisulcatus. As seen for many other enzymes in this pathway, it is active with both the sulfur and selenium analogs. The final step toward selenomethionine biosynthesis could be catalyzed by at least three different types of enzymes if the proteins involved in methionine biosynthesis II also participate in selenomethionine (Se-Met) metabolism. For instance, E.coli has both cobalamin-dependent (2.1.1.13) and cobalamin-independent enzymes (2.1.1.14) that can catalyze the formation of Se-Met [PMID 11078203]. No cobalamin-independent candidates have been found in Arabidopsis. On the other hand, it does have three cobalamin-independent methionine synthases (see 2.1.14) which could also potentially accept selenohomocysteine, but their role in seleno-amino acid biosynthesis has not yet been tested [PMID 15024005]. These seleno-amino acids can be misincorporated during protein synthesis. To prevent this, selenium accumulating or hyperaccumulating plants typically transform them into non-coding seleno-amino acids, such as Se-methylselenocysteine or other related compounds. Non-accumulating plants employ a different strategy and further metabolize these seleno-amino acids into the production of volatile compounds that can be released into the atmosphere [PMID 16307305].
